# Secondary metabolism > terpenoids > carotenoid biosynthesis > apocarotenoids > class-CCD1 carotenoid cleavage dioxygenase

Organism: Fragaria vesca
Source: MapMan bin assignment (PLAZA 5.0)

Genes assigned to this bin (1):
- FvH4_7g01130

Identifier: 9.1.6.3.1
Parent bin: Secondary metabolism > terpenoids > carotenoid biosynthesis > apocarotenoids
